N-acetylneuraminate degradation in Paenactinomyces guangxiensis

Class: Amino-sugar metabolism. Proteins placed by automatic annotation (unreviewed entries).

Sub-pathway: D-fructose 6-phosphate from N-acetylneuraminate
Step 3 of 5: N-acylglucosamine-6-phosphate 2-epimerase (EC 5.1.3.9). Genes: nanE (H1191_00825, A0A7W2A5Z9)
  an N-acyl-D-glucosamine 6-phosphate = an N-acyl-D-mannosamine 6-phosphate [RHEA:23932]
Step 5 of 5: glucosamine-6-phosphate deaminase (EC 3.5.99.6). Genes: nagB (H1191_00865, A0A7W1WMZ2)
  alpha-D-glucosamine 6-phosphate + H2O = beta-D-fructose 6-phosphate + NH4(+) [RHEA:12172]
